Organism: Populus alba x Populus glandulosa

Receptors in cell-cell communication lists:
Pag.A16G000180.1.v3.1: listed by PlantPhoneDB; from orthologs
Pag.A16G000180.2.v3.1: listed by PlantPhoneDB; from orthologs
Pag.A16G000180.6.v3.1: listed by PlantPhoneDB; from orthologs
Pag.A16G000180.8.v3.1: listed by PlantPhoneDB; from orthologs

Ligand: Pag.A15G000201.1.v3.1